A KEGG organism pathway
Organism: Actinoplanes ianthinogenes (Prokaryotes > Bacteria > Actinomycetota > Actinoplanes)
The steps and any description are KEGG's general ones. This genome's genes are matched to them by orthology.

[Reactions]
  L-Tryptophan => L-Formylkynurenine. L-Tryptophan + Oxygen <=> L-Formylkynurenine (R00678, EC 1.13.11.11). Catalysed by tryptophan 2,3-dioxygenase: kynA (Aiant_26690).
  3-Hydroxy-L-kynurenine => 3-Hydroxyanthranilate. 3-Hydroxy-L-kynurenine + H2O <=> 3-Hydroxyanthranilate + L-Alanine (R02668, EC 3.7.1.3). Catalysed by kynureninase: Aiant_26700.
  3-Hydroxyanthranilate => Cinnavalininate. 2 3-Hydroxyanthranilate + 4 Oxygen <=> Cinnavalininate + 2 Superoxide + 2 Hydrogen peroxide + 2 H+ (R02670, EC 1.11.1.21, 1.11.1.6). Catalysed by catalase: Aiant_76610; catalase-peroxidase: katG_1 (Aiant_01310), katG_2 (Aiant_40920).
  Indole-3-acetaldehyde => Indole-3-acetate. Indole-3-acetaldehyde + NAD+ + H2O <=> Indole-3-acetate + NADH + H+ (R02678, EC 1.2.1.3). Catalysed by aldehyde dehydrogenase (NAD+): dhaS (Aiant_18370), Aiant_35190, Aiant_36110.
  (Indol-3-yl)acetamide => Indole-3-acetate. (Indol-3-yl)acetamide + H2O <=> Indole-3-acetate + Ammonia (R03096, EC 3.5.1.4). Catalysed by amidase: Aiant_03540, Aiant_13930, amiB2 (Aiant_51280).
  L-Formylkynurenine => Formylanthranilate. L-Formylkynurenine + H2O <=> Formylanthranilate + L-Alanine (R03936, EC 3.7.1.3). Catalysed by kynureninase: Aiant_26700.
  L-Kynurenine => Anthranilate. L-Kynurenine + H2O <=> Anthranilate + L-Alanine (R00987, EC 3.7.1.3). Catalysed by kynureninase: Aiant_26700.
  2-Oxoadipate => Glutaryl-CoA. 2-Oxoadipate + CoA + NAD+ <=> Glutaryl-CoA + CO2 + NADH + H+ (R01933, EC 1.2.1.-). Catalysed by dihydrolipoyl dehydrogenase: pdhD_2 (Aiant_58730), pdhD_3 (Aiant_64800).
  Glutaryl-CoA => Crotonoyl-CoA. Glutaryl-CoA + Electron-transferring flavoprotein <=> Crotonoyl-CoA + Reduced electron-transferring flavoprotein + CO2 (R02488, EC 1.3.8.6). Catalysed by glutaryl-CoA dehydrogenase: Aiant_27790.
  Crotonoyl-CoA => (S)-3-Hydroxybutanoyl-CoA. (S)-3-Hydroxybutanoyl-CoA <=> Crotonoyl-CoA + H2O (R03026, EC 4.2.1.17). Catalysed by enoyl-CoA hydratase: Aiant_32380; 3-hydroxyacyl-CoA dehydrogenase / enoyl-CoA hydratase / 3-hydroxybutyryl-CoA epimerase: Aiant_70960.
  (S)-3-Hydroxybutanoyl-CoA => Acetoacetyl-CoA. (S)-3-Hydroxybutanoyl-CoA + NAD+ <=> Acetoacetyl-CoA + NADH + H+ (R01975, EC 1.1.1.35). Catalysed by 3-hydroxyacyl-CoA dehydrogenase / enoyl-CoA hydratase / 3-hydroxybutyryl-CoA epimerase: Aiant_70960.
  Acetoacetyl-CoA => Acetyl-CoA. 2 Acetyl-CoA <=> CoA + Acetoacetyl-CoA (R00238, EC 2.3.1.9). Catalysed by acetyl-CoA C-acetyltransferase: atoB_1 (Aiant_13470), Aiant_16950, atoB_3 (Aiant_18680), Aiant_32580, atoB_4 (Aiant_51120), Aiant_70970, atoB_5 (Aiant_81110).
  5-Hydroxyindoleacetaldehyde => 5-Hydroxyindoleacetate. 5-Hydroxyindoleacetaldehyde + NAD+ + H2O <=> 5-Hydroxyindoleacetate + H+ + NADH (R04903, EC 1.2.1.3). Catalysed by aldehyde dehydrogenase (NAD+): dhaS, Aiant_35190, Aiant_36110.

This pathway is Tryptophan metabolism - Actinoplanes ianthinogenes.
KEGG pathway aih00380
Class: Metabolism > Amino acid metabolism
